Acetyl-CoA biosynthesis in Micromonospora robiginosa

Class: Metabolic intermediate biosynthesis. Proteins placed by automatic annotation (unreviewed entries).

Sub-pathway: acetyl-CoA from acetate
Step 1 of 2: acetate kinase (EC 2.7.2.1). Genes: ackA (H1D33_01625, A0A7L6B6X0)
  acetate + ATP = acetyl phosphate + ADP [RHEA:11352]
Step 2 of 2: phosphate acetyltransferase (EC 2.3.1.8). Genes: pta (H1D33_01620, A0A7L6B6W9)
  acetyl-CoA + phosphate = acetyl phosphate + CoA [RHEA:19521]
